Organism: Dioscorea dumetorum
Source: MapMan bin assignment (PLAZA 5.0)

Mitotic kinase (1):
DDU693G0537

Protein (2):
DDU273G0188 DDU389G0121

Protein (2):
DDU879G0257, DDU701G0002

Protein (2):
DDU278G0021, DDU739G0202

Protein (3):
DDU273G0374, DDU550G0339, DDU775G0150

Mitotic kinase (1):
DDU272G0150

Protein (1):
DDU637G0102

Protein (2):
DDU272G0086, DDU331G0012

MapMan bin: Cell cycle organisation > mitosis and meiosis > sister chromatid separation > spindle assembly checkpoint machinery
Identifier: 13.3.4.5
Parent bin: Cell cycle organisation > mitosis and meiosis > sister chromatid separation
Child terms with annotated genes: Cell cycle organisation > mitosis and meiosis > sister chromatid separation > spindle assembly checkpoint machinery > mitotic checkpoint kinase (BUB1) (1); Cell cycle organisation > mitosis and meiosis > sister chromatid separation > spindle assembly checkpoint machinery > checkpoint protein (BUB3) (2); Cell cycle organisation > mitosis and meiosis > sister chromatid separation > spindle assembly checkpoint machinery > checkpoint protein (MAD1) (2); Cell cycle organisation > mitosis and meiosis > sister chromatid separation > spindle assembly checkpoint machinery > checkpoint protein (MAD2) (2); Cell cycle organisation > mitosis and meiosis > sister chromatid separation > spindle assembly checkpoint machinery > checkpoint protein (MAD3/BUBR1) (3); Cell cycle organisation > mitosis and meiosis > sister chromatid separation > spindle assembly checkpoint machinery > mitotic checkpoint kinase (MPS1) (1); Cell cycle organisation > mitosis and meiosis > sister chromatid separation > spindle assembly checkpoint machinery > checkpoint protein (TANMEI) (1); Cell cycle organisation > mitosis and meiosis > sister chromatid separation > spindle assembly checkpoint machinery > checkpoint protein (RAD17) (2)
